Fatty acid elongation - Cryptococcus gattii
KEGG pathway cgi00062
Organism: Cryptococcus gattii (Eukaryotes > Fungi > Basidiomycetes > Tremellomycetes)
Genes are placed on KEGG's reference pathway by orthology. The organism may not use every step.
Class: Metabolism > Lipid metabolism

Fatty acid elongation in mitochondria (module M00085, partly present)
(1) Acyl-CoA + Acetyl-CoA => 3-Oxoacyl-CoA. Acyl-CoA + Acetyl-CoA <=> CoA + 3-Oxoacyl-CoA (R00391, EC 2.3.1.16). Catalysed by acetyl-CoA acyltransferase 2: CGB_A5350W.
(2) 3-Oxoacyl-CoA <=> (3S)-3-Hydroxyacyl-CoA. (3S)-3-Hydroxyacyl-CoA + NAD+ <=> 3-Oxoacyl-CoA + NADH + H+ (R01778, EC 1.1.1.35). Catalysed by 3-hydroxyacyl-CoA dehydrogenase: CGB_C5470W, CGB_H3430C.
(3) (3S)-3-Hydroxyacyl-CoA <=> trans-2,3-Dehydroacyl-CoA. (3S)-3-Hydroxyacyl-CoA <=> trans-2,3-Dehydroacyl-CoA + H2O (R02685, EC 4.2.1.17). Catalysed by enoyl-CoA hydratase: CGB_H0630W.
(4) trans-2,3-Dehydroacyl-CoA => Acyl-CoA. Reaction R07162. No gene is listed for this step.
(5) From the substrate of step 1: Butanoyl-CoA + Acetyl-CoA => 3-Oxohexanoyl-CoA. Acetyl-CoA + Butanoyl-CoA <=> CoA + 3-Oxohexanoyl-CoA (R01177, EC 2.3.1.16). Catalysed by acetyl-CoA acyltransferase 2: CGB_A5350W.
(6) 3-Oxohexanoyl-CoA <=> (S)-Hydroxyhexanoyl-CoA. (S)-Hydroxyhexanoyl-CoA + NAD+ <=> 3-Oxohexanoyl-CoA + NADH + H+ (R04748, EC 1.1.1.35). Catalysed by 3-hydroxyacyl-CoA dehydrogenase: CGB_C5470W, CGB_H3430C.
(7) (S)-Hydroxyhexanoyl-CoA <=> trans-Hex-2-enoyl-CoA. (S)-Hydroxyhexanoyl-CoA <=> trans-Hex-2-enoyl-CoA + H2O (R04749, EC 4.2.1.17). Catalysed by enoyl-CoA hydratase: CGB_H0630W.
(8) trans-Hex-2-enoyl-CoA => Hexanoyl-CoA. Reaction R06985. No gene is listed for this step.
(9) Hexanoyl-CoA + Acetyl-CoA => 3-Oxooctanoyl-CoA. Hexanoyl-CoA + Acetyl-CoA <=> CoA + 3-Oxooctanoyl-CoA (R04747, EC 2.3.1.16). Catalysed by acetyl-CoA acyltransferase 2: CGB_A5350W.
(10) 3-Oxooctanoyl-CoA <=> (S)-3-Hydroxyoctanoyl-CoA. (S)-3-Hydroxyoctanoyl-CoA + NAD+ <=> 3-Oxooctanoyl-CoA + NADH + H+ (R04745, EC 1.1.1.35). Catalysed by 3-hydroxyacyl-CoA dehydrogenase: CGB_C5470W, CGB_H3430C.
(11) (S)-3-Hydroxyoctanoyl-CoA <=> trans-Oct-2-enoyl-CoA. (S)-3-Hydroxyoctanoyl-CoA <=> trans-Oct-2-enoyl-CoA + H2O (R04746, EC 4.2.1.17). Catalysed by enoyl-CoA hydratase: CGB_H0630W.
(12) trans-Oct-2-enoyl-CoA => Octanoyl-CoA. Reaction R03776. No gene is listed for this step.
(13) Octanoyl-CoA + Acetyl-CoA => 3-Oxodecanoyl-CoA. Octanoyl-CoA + Acetyl-CoA <=> CoA + 3-Oxodecanoyl-CoA (R03778, EC 2.3.1.16). Catalysed by acetyl-CoA acyltransferase 2: CGB_A5350W.
(14) 3-Oxodecanoyl-CoA <=> (S)-Hydroxydecanoyl-CoA. (S)-Hydroxydecanoyl-CoA + NAD+ <=> 3-Oxodecanoyl-CoA + NADH + H+ (R04743, EC 1.1.1.35). Catalysed by 3-hydroxyacyl-CoA dehydrogenase: CGB_C5470W, CGB_H3430C.
(15) (S)-Hydroxydecanoyl-CoA <=> trans-Dec-2-enoyl-CoA. (S)-Hydroxydecanoyl-CoA <=> trans-Dec-2-enoyl-CoA + H2O (R04744, EC 4.2.1.17). Catalysed by enoyl-CoA hydratase: CGB_H0630W.
(16) trans-Dec-2-enoyl-CoA => Decanoyl-CoA. Reaction R04753. No gene is listed for this step.
(17) Decanoyl-CoA + Acetyl-CoA => 3-Oxododecanoyl-CoA. Decanoyl-CoA + Acetyl-CoA <=> CoA + 3-Oxododecanoyl-CoA (R04742, EC 2.3.1.16). Catalysed by acetyl-CoA acyltransferase 2: CGB_A5350W.
(18) 3-Oxododecanoyl-CoA <=> (S)-3-Hydroxydodecanoyl-CoA. (S)-3-Hydroxydodecanoyl-CoA + NAD+ <=> 3-Oxododecanoyl-CoA + NADH + H+ (R04741, EC 1.1.1.35). Catalysed by 3-hydroxyacyl-CoA dehydrogenase: CGB_C5470W, CGB_H3430C.
(19) (S)-3-Hydroxydodecanoyl-CoA <=> 2-trans-Dodecenoyl-CoA. (S)-3-Hydroxydodecanoyl-CoA <=> 2-trans-Dodecenoyl-CoA + H2O (R04170, EC 4.2.1.17). Catalysed by enoyl-CoA hydratase: CGB_H0630W.
(20) 2-trans-Dodecenoyl-CoA => Lauroyl-CoA. Reaction R03856. No gene is listed for this step.
(21) Lauroyl-CoA + Acetyl-CoA => 3-Oxotetradecanoyl-CoA. Lauroyl-CoA + Acetyl-CoA <=> CoA + 3-Oxotetradecanoyl-CoA (R03858, EC 2.3.1.16). Catalysed by acetyl-CoA acyltransferase 2: CGB_A5350W.
(22) 3-Oxotetradecanoyl-CoA <=> (S)-3-Hydroxytetradecanoyl-CoA. (S)-3-Hydroxytetradecanoyl-CoA + NAD+ <=> 3-Oxotetradecanoyl-CoA + NADH (R04739, EC 1.1.1.35). Catalysed by 3-hydroxyacyl-CoA dehydrogenase: CGB_C5470W, CGB_H3430C.
(23) (S)-3-Hydroxytetradecanoyl-CoA <=> trans-Tetradec-2-enoyl-CoA. (S)-3-Hydroxytetradecanoyl-CoA <=> trans-Tetradec-2-enoyl-CoA + H2O (R04740, EC 4.2.1.17). Catalysed by enoyl-CoA hydratase: CGB_H0630W.
(24) trans-Tetradec-2-enoyl-CoA => Tetradecanoyl-CoA. Reaction R03989. No gene is listed for this step.
(25) Tetradecanoyl-CoA + Acetyl-CoA => 3-Oxopalmitoyl-CoA. Tetradecanoyl-CoA + Acetyl-CoA <=> CoA + 3-Oxopalmitoyl-CoA (R03991, EC 2.3.1.16). Catalysed by acetyl-CoA acyltransferase 2: CGB_A5350W.
(26) 3-Oxopalmitoyl-CoA <=> (S)-3-Hydroxyhexadecanoyl-CoA. (S)-3-Hydroxyhexadecanoyl-CoA + NAD+ <=> 3-Oxopalmitoyl-CoA + NADH + H+ (R04737, EC 1.1.1.35). Catalysed by 3-hydroxyacyl-CoA dehydrogenase: CGB_C5470W, CGB_H3430C.
(27) (S)-3-Hydroxyhexadecanoyl-CoA <=> trans-Hexadec-2-enoyl-CoA. (S)-3-Hydroxyhexadecanoyl-CoA <=> trans-Hexadec-2-enoyl-CoA + H2O (R04738, EC 4.2.1.17). Catalysed by enoyl-CoA hydratase: CGB_H0630W.
(28) trans-Hexadec-2-enoyl-CoA => Palmitoyl-CoA. Reaction R01278. No gene is listed for this step.

Further reactions
  Palmitoyl-CoA => Hexadecanoic acid. Palmitoyl-CoA + H2O <=> CoA + Hexadecanoic acid (R01274, EC 3.1.2.22). Catalysed by palmitoyl-protein thioesterase: CGB_B1110W.
  Very-long-chain 3-oxoacyl-CoA => Very-long-chain (3R)-3-hydroxyacyl-CoA. Very-long-chain (3R)-3-hydroxyacyl-CoA + NADP+ <=> Very-long-chain 3-oxoacyl-CoA + NADPH + H+ (R10826, EC 1.1.1.330). Catalysed by 17beta-estradiol 17-dehydrogenase / very-long-chain 3-oxoacyl-CoA reductase: CGB_H1290C.
  Very-long-chain (3R)-3-hydroxyacyl-CoA => Very-long-chain trans-2,3-dehydroacyl-CoA. Very-long-chain (3R)-3-hydroxyacyl-CoA <=> Very-long-chain trans-2,3-dehydroacyl-CoA + H2O (R10827, EC 4.2.1.134). Catalysed by very-long-chain (3R)-3-hydroxyacyl-CoA dehydratase: CGB_E0700C.
  Very-long-chain trans-2,3-dehydroacyl-CoA => Long-chain acyl-CoA. Very-long-chain acyl-CoA + NADP+ <=> Very-long-chain trans-2,3-dehydroacyl-CoA + NADPH + H+ (R10828, EC 1.3.1.93). Catalysed by very-long-chain enoyl-CoA reductase: CGB_E2340W.

Compounds on the reference map, across all species
Acetyl-CoA; Acyl-CoA; Malonyl-CoA; Butanoyl-CoA; Palmitoyl-CoA; Fatty acid; Hexadecanoic acid; 3-Oxoacyl-CoA; 2,3-Dehydroacyl-CoA; Long-chain fatty acid; (3S)-3-Hydroxyacyl-CoA; trans-2,3-Dehydroacyl-CoA; Lauroyl-CoA; Octanoyl-CoA; Tetradecanoyl-CoA; Long-chain acyl-CoA; 2-trans-Dodecenoyl-CoA; (S)-3-Hydroxyhexadecanoyl-CoA; 3-Oxopalmitoyl-CoA; (S)-3-Hydroxytetradecanoyl-CoA; 3-Oxotetradecanoyl-CoA; (S)-3-Hydroxydodecanoyl-CoA; 3-Oxododecanoyl-CoA; (S)-Hydroxydecanoyl-CoA; 3-Oxodecanoyl-CoA; (S)-3-Hydroxyoctanoyl-CoA; 3-Oxooctanoyl-CoA; (S)-Hydroxyhexanoyl-CoA; 3-Oxohexanoyl-CoA; Hexanoyl-CoA; trans-Hex-2-enoyl-CoA; trans-Hexadec-2-enoyl-CoA; trans-Tetradec-2-enoyl-CoA; Decanoyl-CoA; trans-Dec-2-enoyl-CoA; trans-Oct-2-enoyl-CoA; Very-long-chain acyl-CoA; Very-long-chain 3-oxoacyl-CoA; Very-long-chain (3R)-3-hydroxyacyl-CoA; Very-long-chain trans-2,3-dehydroacyl-CoA

Related pathways
  Fatty acid degradation
